Gluconeogenesis in Desulfitobacterium chlororespirans DSM 11544

Class: Carbohydrate biosynthesis. Proteins placed by automatic annotation (unreviewed entries).

Member: pyruvate, water dikinase (EC 2.7.9.2). Genes: SAMN02745215_03431 (A0A1M7UCG6)
  pyruvate + ATP + H2O = phosphoenolpyruvate + AMP + phosphate + 2 H(+) [RHEA:11364]
Member: glucose-6-phosphate isomerase (EC 5.3.1.9). Genes: pgi (SAMN02745215_04411, A0A1M7UQP0)
  alpha-D-glucose 6-phosphate = beta-D-fructose 6-phosphate [RHEA:11816]
Member: triose-phosphate isomerase (EC 5.3.1.1). Genes: tpiA (SAMN02745215_01724, A0A1M7TB70)
  D-glyceraldehyde 3-phosphate = dihydroxyacetone phosphate [RHEA:18585]
Member: phosphoenolpyruvate carboxykinase (ATP) (EC 4.1.1.49). Genes: pckA (SAMN02745215_01360, A0A1M7SZU1)
  oxaloacetate + ATP = phosphoenolpyruvate + ADP + CO2 [RHEA:18617]
Member: L-serine ammonia-lyase (EC 4.3.1.17). Genes: SAMN02745215_02341 (A0A1M7TPV2)
  L-serine = pyruvate + NH4(+) [RHEA:19169]
